Organism: Hypholoma sublateritium FD-334 SS-4. Proteins placed by automatic annotation (unreviewed entries).

Member: diacylglycerol O-acyltransferase (EC 2.3.1.20). Genes: HYPSUDRAFT_87132 (A0A0D2P224)
  an acyl-CoA + a 1,2-diacyl-sn-glycerol = a triacyl-sn-glycerol + CoA [RHEA:10868]

Pathway: triacylglycerol biosynthesis (glycerolipid metabolism) in Hypholoma sublateritium FD-334 SS-4.
